# Secondary metabolism > phenolics > p-coumaroyl-CoA biosynthesis

Organism: Vaccinium macrocarpon
Source: MapMan bin assignment (PLAZA 5.0)

Secondary metabolism > phenolics > p-coumaroyl-CoA biosynthesis > phenylalanine ammonia lyase activity (13):
vmacro03214, vmacro04219, vmacro07061, vmacro08770, vmacro08771, vmacro08772, vmacro16943, vmacro16944, vmacro18931, vmacro18932, vmacro20538, vmacro20601, vmacro22124

Secondary metabolism > phenolics > p-coumaroyl-CoA biosynthesis > cinnamate 4-hydroxylase (C4H) (3):
- vmacro14642
- vmacro02872
- vmacro06326

Secondary metabolism > phenolics > p-coumaroyl-CoA biosynthesis > p-coumarate:CoA ligase (4CL) (3):
vmacro13117, vmacro19091, vmacro22175

Identifier: 9.2.1
Parent bin: Secondary metabolism > phenolics
Child terms with annotated genes: Secondary metabolism > phenolics > p-coumaroyl-CoA biosynthesis > phenylalanine ammonia lyase activity (13); Secondary metabolism > phenolics > p-coumaroyl-CoA biosynthesis > cinnamate 4-hydroxylase (C4H) (3); Secondary metabolism > phenolics > p-coumaroyl-CoA biosynthesis > p-coumarate:CoA ligase (4CL) (3)
